D-ribose degradation in Paracoccus contaminans

Class: Carbohydrate metabolism. Proteins placed by automatic annotation (unreviewed entries).

Member: deoxyribokinase (EC 2.7.1.229). Genes: deoK (B0A89_14280, A0A1W6D1K4)
  2-deoxy-D-ribose + ATP = 2-deoxy-D-ribose 5-phosphate + ADP + H(+) [RHEA:30871]
